Triacylglycerol biosynthesis in Tsukamurella asaccharolytica

Class: Glycerolipid metabolism. Proteins placed by automatic annotation (unreviewed entries).

Member: diacylglycerol O-acyltransferase (EC 2.3.1.20). Genes: FK529_17070 (A0A5C5R4I2), FK529_08010 (A0A5C5RDP1)
  an acyl-CoA + a 1,2-diacyl-sn-glycerol = a triacyl-sn-glycerol + CoA [RHEA:10868]
